MapMan bin: Polyamine metabolism > putrescine biosynthesis > plastidial/nuclear pathway > agmatine iminohydrolase
Species: Glycine max
Database: MapMan bin assignment (MapMan store resource 533)
Identifier: 8.1.1.2
Parent bin: Polyamine metabolism > putrescine biosynthesis > plastidial/nuclear pathway

Genes assigned to this bin (1):
- LOC100811750 (agmatine deiminase)
